A KEGG organism pathway
Organism: Acidianus sulfidivorans (Prokaryotes > Archaea > Thermoproteota > Acidianus)
The steps and any description are KEGG's general ones. This genome's genes are matched to them by orthology.
Only part of this genome's gene assignments is listed here.

Reactions:
- L-Tyrosine <=> 3-(4-Hydroxyphenyl)pyruvate. L-Tyrosine + 2-Oxoglutarate <=> 3-(4-Hydroxyphenyl)pyruvate + L-Glutamate (R00734, EC 2.6.1.1, 2.6.1.9). Catalysed by aspartate aminotransferase: DFR86_09510; histidinol-phosphate aminotransferase: hisC (DFR86_08525).

Name of this pathway: Tyrosine metabolism - Acidianus sulfidivorans
KEGG pathway asul00350
Class: Metabolism > Amino acid metabolism
